MapMan bin: Coenzyme metabolism > molybdenum cofactor biosynthesis > molybdenum ion insertion > bifunctional molybdopterin adenylyltransferase and molybdenumtransferase (CNX1)
Species: Lupinus albus
Database: MapMan bin assignment (PLAZA 5.0)
Identifier: 7.1.3.1
Parent bin: Coenzyme metabolism > molybdenum cofactor biosynthesis > molybdenum ion insertion

Genes assigned to this bin (1):
- Lalb_Chr10g0105801
